Folate biosynthesis in Marisediminicola antarctica ZS314

Genome GCF_009930795.1 (Actinomycetota); 7 of 9 orthologous groups present.

- FolE, GTP cyclohydrolase I (COG0302; EC 3.5.4.16): BHD05_RS03800 (WP_161885252.1, 191 aa)
  GTP + H2O = 7,8-dihydroneopterin 3'-triphosphate + formate + H(+)
- NIF3, GTP cyclohydrolase II (COG0327; EC 3.5.4.16): BHD05_RS09900 (WP_161886281.1, 272 aa)
  GTP + H2O = 7,8-dihydroneopterin 3'-triphosphate + formate + H(+)
- FolB, Dihydroneopterin aldolase (COG1539; EC 4.1.2.25): BHD05_RS15850 (WP_236966634.1, 198 aa)
  7,8-dihydroneopterin = 6-hydroxymethyl-7,8-dihydropterin + glycolaldehyde
- FolK, 7,8-dihydro-6-hydroxymethylpterin-pyrophosphokinase (COG0801; EC 2.7.6.3): BHD05_RS03815 (WP_236966635.1, 185 aa)
  6-hydroxymethyl-7,8-dihydropterin + ATP = (7,8-dihydropterin-6-yl)methyl diphosphate + AMP + H(+)
- FolP, Dihydropteroate synthase (COG0294; EC 2.5.1.15): BHD05_RS03805 (WP_236966633.1, 305 aa), BHD05_RS05580 (WP_161885559.1, 301 aa)
  (7,8-dihydropterin-6-yl)methyl diphosphate + 4-aminobenzoate = 7,8-dihydropteroate + diphosphate
- FolC, Folylpolyglutamate synthase/Dihydrofolate synthase (COG0285; EC 6.3.2.12;EC 6.3.2.17): BHD05_RS09000 (WP_236966486.1, 463 aa)
  7,8-dihydropteroate + L-glutamate + ATP = 7,8-dihydrofolate + ADP + phosphate + H(+); (6S)-5,6,7,8-tetrahydrofolyl-(gamma-L-Glu)(n) + L-glutamate + ATP = (6S)-5,6,7,8-tetrahydrofolyl-(gamma-L-Glu)(n+1) + ADP + phosphate + H(+)
- FolA, Dihydrofolate reductase (COG0262; EC 1.5.1.3): BHD05_RS01325 (WP_161884830.1, 193 aa)
  (6S)-5,6,7,8-tetrahydrofolate + NADP(+) = 7,8-dihydrofolate + NADPH + H(+)
Not found in this genome: FolE2 (COG1469), PhoA (COG1785)
